# Lyz2
Organism: Mus musculus (translated from human by orthology)
Identifier: P08905
Protein name: Lysozyme C-2

Regulation collected from pathway and interaction resources:
- Ikbkb acts on Lyz2 [PhosphoPoint, SPIKE; PMID 14743216, 17145710]
- Cebpa (CCAAT/enhancer-binding protein alpha) activates Lyz2 [SPIKE, Wang; PMID 15676205]
- Signalling regulators without a cited paper, each activates Lyz2: Myb, Spi1 [Wang]
- Elf4 (ETS-related transcription factor Elf-4) induces transcription of Lyz2 [ExTRI, GEREDB, SIGNOR; PMID 10400620, 10629860, 12151102, 14976184, 15013761, 15504356, 16904644]
- Ctnnb1 (Catenin beta-1) induces transcription of Lyz2 [TFactS; PMID 17273793]
- Foxp3 (Forkhead box protein P3) regulates transcription of Lyz2 [HTRIdb; PMID 20554955]
- Pgr (Progesterone receptor) induces transcription of Lyz2 [ExTRI, NTNU.Curated; PMID 3458241]
- Sp1 induces transcription of Lyz2 [ExTRI, TRRUST, DoRothEA confidence D; PMID 15504356]
- Yy1 (Transcriptional repressor protein YY1) induces transcription of Lyz2 [ExTRI, NTNU.Curated; PMID 19002874]
- Binding partners, no direction known: Ltf [HPRD, SPIKE; PMID 9359845, 16189514]; Lyz2 [HINT, IntAct; PMID 10350481, 10504240, 10556244, 11340658, 11599030, 21408218, 23353684, 24308818, 7990138, 9852096]